# One carbon pool by folate - Waddlia chondrophila
KEGG pathway wch00670
Organism: Waddlia chondrophila (Prokaryotes > Bacteria > Chlamydiota > Waddlia)
Genes are placed on KEGG's reference pathway by orthology. The organism may not use every step.
Class: Metabolism > Metabolism of cofactors and vitamins

C1-unit interconversion, prokaryotes (module M00140, partly present)
1. Tetrahydrofolate <=> 5,10-Methylenetetrahydrofolate. 5,10-Methylenetetrahydrofolate + Glycine + H2O <=> Tetrahydrofolate + L-Serine (R00945, EC 2.1.2.1). Catalysed by glycine hydroxymethyltransferase: glyA (wcw_1457).
2. 5,10-Methylenetetrahydrofolate <=> 5,10-Methenyltetrahydrofolate. 5,10-Methylenetetrahydrofolate + NADP+ <=> 5,10-Methenyltetrahydrofolate + NADPH (R01220, EC 1.5.1.5). Catalysed by methylenetetrahydrofolate dehydrogenase (NADP+) / methenyltetrahydrofolate cyclohydrolase: folD (wcw_1173).
3. 5,10-Methenyltetrahydrofolate <=> 10-Formyltetrahydrofolate. 5,10-Methenyltetrahydrofolate + H2O <=> 10-Formyltetrahydrofolate + H+ (R01655, EC 3.5.4.9). Catalysed by methylenetetrahydrofolate dehydrogenase (NADP+) / methenyltetrahydrofolate cyclohydrolase: folD.
4. 10-Formyltetrahydrofolate <=> Tetrahydrofolate. Reaction R00943. No gene is listed for this step.

Further reactions
  Tetrahydrofolate <=> 5,10-Methylenetetrahydrofolate. [Protein]-S8-aminomethyldihydrolipoyllysine + Tetrahydrofolate <=> Dihydrolipoylprotein + 5,10-Methylenetetrahydrofolate + Ammonia (R04125, EC 2.1.2.10). Catalysed by glycine cleavage system T protein (aminomethyltransferase): gcvT (wcw_0263).
  5,10-Methenyltetrahydrofolate => Folinic acid. Folinic acid <=> 5,10-Methenyltetrahydrofolate + H2O (R02300, EC 2.1.2.10). Catalysed by glycine cleavage system T protein (aminomethyltransferase): gcvT.
  Folinic acid => 5,10-Methenyltetrahydrofolate. ATP + Folinic acid + H+ <=> ADP + Orthophosphate + 5,10-Methenyltetrahydrofolate (R02301, EC 6.3.3.2). Catalysed by 5-formyltetrahydrofolate cyclo-ligase: wcw_1977.
  10-Formyltetrahydrofolate => Tetrahydrofolate. L-Methionyl-tRNA + 10-Formyltetrahydrofolate <=> Tetrahydrofolate + N-Formylmethionyl-tRNA (R03940, EC 2.1.2.9). Catalysed by methionyl-tRNA formyltransferase: fmt (wcw_1507).
  10-Formyltetrahydrofolate <=> Tetrahydrofolate. 10-Formyltetrahydrofolate + 1-(5'-Phosphoribosyl)-5-amino-4-imidazolecarboxamide <=> Tetrahydrofolate + 1-(5'-Phosphoribosyl)-5-formamido-4-imidazolecarboxamide (R04560, EC 2.1.2.3). Catalysed by phosphoribosylaminoimidazolecarboxamide formyltransferase / IMP cyclohydrolase: purH (wcw_1655).

Compounds on the reference map, across all species
ATP; S-Adenosyl-L-methionine; S-Adenosyl-L-homocysteine; Glycine; L-Serine; L-Methionine; L-Cysteine; Tetrahydrofolate; Choline; 5,10-Methylenetetrahydrofolate; L-Homocysteine; Adenosine; Sarcosine; 10-Formyltetrahydrofolate; dTMP; dUMP; Dihydrofolate; 5-Methyltetrahydrofolate; 5,10-Methenyltetrahydrofolate; Folate; Betaine aldehyde; 5-Formiminotetrahydrofolate; Betaine; N,N-Dimethylglycine; L-Cystathionine; Folinic acid

Modules complete in this genome
  Methionine degradation (M00035)
  Glycine cleavage system (M00621)

Related pathways
  Glycine, serine and threonine metabolism; Cysteine and methionine metabolism; Folate biosynthesis
